Organism: Halovulum marinum. Proteins placed by automatic annotation (unreviewed entries).

Sub-pathway: protein N(6)-(lipoyl)lysine from octanoyl-[acyl-carrier-protein]
Step 1 of 2: lipoyl(octanoyl) transferase (EC 2.3.1.181). Genes: lipB (GE300_09400, A0A6L5Z0J0)
  octanoyl-[ACP] + L-lysyl-[protein] = N(6)-octanoyl-L-lysyl-[protein] + holo-[ACP] + H(+) [RHEA:17665]
Step 2 of 2: lipoyl synthase (EC 2.8.1.8). Genes: lipA (GE300_05495, A0A6L5YXM8)
  [[Fe-S] cluster scaffold protein carrying a second [4Fe-4S](2+) cluster] + N(6)-octanoyl-L-lysyl-[protein] + 2 oxidized [2Fe-2S]-[ferredoxin] + 2 S-adenosyl-L-methionine + 4 H(+) = [[Fe-S] cluster scaffold protein] + N(6)-[(R)-dihydrolipoyl]-L-lysyl-[protein] + 4 Fe(3+) + 2 hydrogen sulfide + 2 5'-deoxyadenosine + 2 L-methionine + 2 reduced [2Fe-2S]-[ferredoxin] [RHEA:16585]

Pathway: protein lipoylation via endogenous pathway (protein modification) in Halovulum marinum.
